Pathway: Hippo signaling pathway - multiple species - Cheilinus undulatus (humphead wrasse)
KEGG pathway cud04392
Organism: Cheilinus undulatus (humphead wrasse) (Eukaryotes > Animals > Fishes > other Teleostei)
Genes are placed on KEGG's reference pathway by orthology. The organism may not use every step.
Class: Environmental Information Processing > Signal transduction

Interactions and regulation (reference wiring, genes placed by orthology):
* Key: -> activation, -| inhibition, => induced expression, =| repressed expression, --- binding, -+- dissociation, ..> indirect effect, -/- lost interaction, ... state change.
* 121518614 [DCHS1_2] -> the complex of wwc1 + nf2a/nf2b + frmd6/zgc:172136/121528624 [FRMD1] (indirect effect)
* rassf1/121507126 [RASSF1] -> stk3
* stk3 -> lats1/lats2; mob1a/121525071 [MOB1] (phosphorylation)
* lats1/lats2 -| yap1/121518462 [YAP1] (phosphorylation)
* rassf6 -| stk3
* 121516541 [FAT4] -> the complex of wwc1 + nf2a/nf2b + frmd6/zgc:172136/121528624 [FRMD1] (indirect effect)
* csnk1e/121529640 [CSNK1E] -> the complex of wwc1 + nf2a/nf2b + frmd6/zgc:172136/121528624 [FRMD1] (indirect effect)
* wwc1 -> the complex of sav1 + stk3 (indirect effect)
* rassf2b/rassf4a -| stk3
* ajuba/121508378 [AJUBA]/121513381 [AJUBA] -| sav1; lats1/lats2
* yap1/121518462 [YAP1] --- tead3b group (tead3b, tead1a, tead1b, tead3a, 121514438 [TEAD])
* 121518614 [DCHS1_2] -> the complex of wwc1 + nf2a/nf2b (indirect effect)
* 121516541 [FAT4] -> the complex of wwc1 + nf2a/nf2b (indirect effect)
* csnk1e/121529640 [CSNK1E] -> the complex of wwc1 + nf2a/nf2b (indirect effect)
* wwc1 -> the complex of sav1 + stk3 (indirect effect)
* lats1/lats2 -| yap1/121518462 [YAP1]
* pak1 -> tead3b group (indirect effect)

Genes:
* pak1 (121519646): serine/threonine-protein kinase PAK 1 isoform X1 [K04409; EC 2.7.11.1]
* stk3 (121523366): serine/threonine kinase 3 [K04412]
* mob1a (121509824): MOB kinase activator 1 [K06685]
* 121525071: MOB kinase activator 1 [K06685]
* lats1 (121521317): serine/threonine-protein kinase LATS1 [K08791; EC 2.7.11.1]
* lats2 (121522161): serine/threonine-protein kinase LATS2 [K08791; EC 2.7.11.1]
* csnk1e (121528261): casein kinase I [K08960; EC 2.7.11.1]
* 121529640: casein kinase I isoform X1 [K08960; EC 2.7.11.1]
* tead3b (121506867): TEA domain family member 3 b isoform X1 [K09448]
* 121514438: transcriptional enhancer factor TEF-3-like [K09448]
* tead1a (121515418): transcriptional enhancer factor TEF-1a [K09448]
* tead1b (121516636): transcriptional enhancer factor TEF-1 isoform X1 [K09448]
* tead3a (121518088): transcriptional enhancer factor TEF-5 isoform X1 [K09448]
* 121507126: Ras association domain-containing protein 1 [K09850]
* rassf1 (121507254): Ras association domain-containing protein 1 [K09850]
* rassf2b (121510098): Ras association domain-containing protein 2/4 [K09851]
* rassf4a (121511002): Ras association domain-containing protein 2/4 [K09851]
* rassf6 (121524949): Ras association domain-containing protein 6 [K09854]
* 121518614: protocadherin-16-like [K16507]
* 121516541: protocadherin Fat 4 [K16669]
* ajuba (121504595): LIM domain-containing protein ajuba [K16682]
* 121508378: Wilms tumor protein 1-interacting protein homolog isoform X1 [K16682]
* 121513381: LIM domain-containing protein 1-like [K16682]
* nf2a (121509813): merlin [K16684]
* nf2b (121518936): merlin [K16684]
* wwc1 (121518660): protein KIBRA [K16685]
* sav1 (121526301): scaffold protein salvador [K16686]
* 121518462: transcriptional coactivator YAP1 [K16687]
* yap1 (121520957): transcriptional coactivator YAP1 [K16687]
* zgc:172136 (121511530): FERM domain-containing protein 1 [K16821]
* 121528624: FERM domain-containing protein 1 [K16821]
* frmd6 (121526105): FERM domain-containing protein 6 [K16822]
